Nucleotide Salvage Pathway in Enterococcus devriesei DSM 22802
Subsystem of EMBL GEMs Enterococcus devriesei DSM 22802, a genome-scale metabolic model of Enterococcus devriesei DSM 22802. It holds 73 reactions and 37 genes.
The model file names no subsystems; reactions are grouped by the subsystem or pathway that their identifiers have in BiGG, VMH, KEGG or MetaCyc, so a group may be only a fragment of its pathway.

1. Adenylate kinase, EC 2.7.4.3
   AMP + ATP <-> 2 ADP  (cytosol)
   Genes: ACWOEV_RS09875 [WP_071861718_1]

2. Adenosine kinase, EC 2.7.1.74
   Adenosine + ATP -> ADP + AMP + H+  (cytosol)
   Genes: ACWOEV_RS05775 [WP_071862500_1]

3. ATP amine hydrolysis (spontaneous), EC 3.5.4.18
   ATP + H+ + H2O -> ITP + Ammonium  (cytosol)
   Genes: none (spontaneous)

4. Nucleoside-triphosphatase (ITP), EC 3.6.1.5
   H2O + ITP -> H+ + IDP + Phosphate  (cytosol)
   Genes: rsgA [WP_071863028_1]

5. Nucleoside triphosphate pyrophosphorylase (itp), EC 3.6.1.8
   H2O + ITP -> H+ + IMP + Diphosphate  (cytosol)
   Genes: rph [WP_071861305_1]

6. Cytosine deaminase, EC 3.5.4.1
   Cytosine + H+ + H2O -> Ammonium + Uracil  (cytosol)
   Genes: ACWOEV_RS05035 [WP_071863247_1]

7. Deoxyuridine phosphorylase, EC 2.4.2.4
   Deoxyuridine + Phosphate <-> 2-Deoxy-D-ribose 1-phosphate + Uracil  (cytosol)
   Genes: ACWOEV_RS13610 [WP_071862693_1]

8. Purine-nucleoside phosphorylase (Deoxyadenosine), EC 2.4.2.1
   Deoxyadenosine + Phosphate <-> 2-Deoxy-D-ribose 1-phosphate + Adenine  (cytosol)
   Genes: ACWOEV_RS13650 [WP_071862701_1] or deoD [WP_071862702_1]

9. Purine-nucleoside phosphorylase (Deoxyguanosine), EC 2.4.2.4
   Deoxyguanosine + Phosphate <-> 2-Deoxy-D-ribose 1-phosphate + Guanine  (cytosol)
   Genes: ACWOEV_RS13650 [WP_071862701_1] or deoD [WP_071862702_1]

10. Purine-nucleoside phosphorylase (Deoxyinosine), EC 2.4.2.4
   Deoxyinosine + Phosphate <-> 2-Deoxy-D-ribose 1-phosphate + Hypoxanthine  (cytosol)
   Genes: ACWOEV_RS13650 [WP_071862701_1] or deoD [WP_071862702_1]

11. Thymidine phosphorylase, EC 2.4.2.4
   Phosphate + Thymidine <-> 2-Deoxy-D-ribose 1-phosphate + Thymine  (cytosol)
   Genes: ACWOEV_RS13610 [WP_071862693_1]

12. Hypoxanthine phosphoribosyltransferase (Hypoxanthine), EC 2.4.2.8
   Hypoxanthine + 5-Phospho-alpha-D-ribose 1-diphosphate -> IMP + Diphosphate  (cytosol)
   Genes: hpt [WP_071863018_1]

13. Purine-nucleoside phosphorylase (Inosine), EC 2.4.2.15
   Inosine + Phosphate <-> Hypoxanthine + Alpha-D-Ribose 1-phosphate  (cytosol)
   Genes: ACWOEV_RS13650 [WP_071862701_1] or deoD [WP_071862702_1]

14. Purine-nucleoside phosphorylase (Adenosine), EC 2.4.2.1
   Adenosine + Phosphate <-> Adenine + Alpha-D-Ribose 1-phosphate  (cytosol)
   Genes: ACWOEV_RS13650 [WP_071862701_1] or deoD [WP_071862702_1]

15. Adenine deaminase, EC 3.5.4.2
   Adenine + H+ + H2O -> Hypoxanthine + Ammonium  (cytosol)
   Genes: ade [WP_071862061_1]

16. Adenine phosphoribosyltransferase, EC 2.4.2.8
   Adenine + 5-Phospho-alpha-D-ribose 1-diphosphate -> AMP + Diphosphate  (cytosol)
   Genes: ACWOEV_RS07715 [WP_071861323_1] or purR [WP_071861755_1]

17. Purine-nucleoside phosphorylase (Guanosine), EC 2.4.2.15
   Guanosine + Phosphate <-> Guanine + Alpha-D-Ribose 1-phosphate  (cytosol)
   Genes: ACWOEV_RS13650 [WP_071862701_1] or deoD [WP_071862702_1]

18. Guanine phosphoribosyltransferase, EC 2.4.2.8
   Guanine + 5-Phospho-alpha-D-ribose 1-diphosphate -> GMP + Diphosphate  (cytosol)
   Genes: ACWOEV_RS07715 [WP_071861323_1] or hpt [WP_071863018_1]

19. Guanylate kinase (GMP:ATP), EC 2.7.4.8
   ATP + GMP <-> ADP + GDP  (cytosol)
   Genes: ACWOEV_RS08110 [WP_071861398_1] or gmk [WP_071862994_1]

20. Purine-nucleoside phosphorylase (Xanthosine), EC 2.4.2.1
   Phosphate + Xanthosine <-> Alpha-D-Ribose 1-phosphate + Xanthine  (cytosol)
   Genes: ACWOEV_RS13650 [WP_071862701_1] or deoD [WP_071862702_1]

21. Pyrimidine-nucleoside phosphorylase (uracil), EC 2.4.2.3
   Phosphate + Uridine <-> Alpha-D-Ribose 1-phosphate + Uracil  (cytosol)
   Genes: ACWOEV_RS13610 [WP_071862693_1]

22. Uracil phosphoribosyltransferase, EC 2.4.2.9
   5-Phospho-alpha-D-ribose 1-diphosphate + Uracil -> Diphosphate + UMP  (cytosol)
   Genes: upp [WP_071860800_1] or pyrR [WP_071861354_1]

23. 5'-nucleotidase (UMP), EC 3.1.3.5
   H2O + UMP -> Phosphate + Uridine  (cytosol)
   Genes: ACWOEV_RS09715 [WP_071861737_1]

24. Uridine kinase  ATPUridine, EC 2.7.1.48
   ATP + Uridine -> ADP + H+ + UMP  (cytosol)
   Genes: udk [WP_071861736_1]

25. UMP kinase, EC 2.7.4.4
   ATP + UMP <-> ADP + UDP  (cytosol)
   Genes: pyrH [WP_071861009_1] or cmk [WP_071861180_1]

26. Uridine kinase (GTP:Uridine), EC 2.7.1.48
   GTP + Uridine -> GDP + H+ + UMP  (cytosol)
   Genes: udk [WP_071861736_1]

27. Xanthine phosphoribosyltransferase, EC 2.4.2.8
   5-Phospho-alpha-D-ribose 1-diphosphate + Xanthine -> Diphosphate + Xanthosine 5'-phosphate  (cytosol)
   Genes: ACWOEV_RS08425 [WP_071862735_1]

28. Cytidine deaminase, EC 3.5.4.5
   Cytidine + H+ + H2O -> Ammonium + Uridine  (cytosol)
   Genes: ACWOEV_RS13620 [WP_071862695_1]

29. ATP:cytidine 5'-phosphotransferase, EC 2.7.1.48
   ATP + Cytidine -> ADP + CMP + H+  (cytosol)
   Genes: udk [WP_071861736_1]

30. Cytidine kinase (GTP), EC 2.7.1.48
   Cytidine + GTP -> CMP + GDP + H+  (cytosol)
   Genes: udk [WP_071861736_1]

31. Cytidylate kinase (CMP), EC 2.7.4.25
   ATP + CMP <-> ADP + CDP  (cytosol)
   Genes: cmk [WP_071861180_1]

32. Nucleoside-diphosphate kinase (ATP:CDP), EC 2.7.4.6
   ATP + CDP <-> ADP + CTP  (cytosol)
   Genes: ndk [WP_071863286_1]

33. Nucleoside-triphosphatase (CTP), EC 3.6.1.5
   CTP + H2O -> CDP + H+ + Phosphate  (cytosol)
   Genes: rsgA [WP_071863028_1]

34. Ribonucleoside-diphosphate reductase (CDP), EC 1.17.4.1
   CDP + Reduced thioredoxin -> DCDP + H2O + Oxidized thioredoxin  (cytosol)
   Genes: trxA [WP_071861071_1] or (nrdF [WP_071860738_1] and nrdE [WP_071860739_1])

35. Cytidylate kinase (dCMP), EC 2.7.4.25
   ATP + DCMP <-> ADP + DCDP  (cytosol)
   Genes: cmk [WP_071861180_1]

36. Nucleoside-diphosphate kinase (ATP:dCDP), EC 2.7.4.6
   ATP + DCDP <-> ADP + DCTP  (cytosol)
   Genes: ndk [WP_071863286_1]

37. Nucleoside triphosphate pyrophosphorylase (dctp), EC 3.6.1.65
   DCTP + H2O -> DCMP + H+ + Diphosphate  (cytosol)
   Genes: ACWOEV_RS12625 [WP_071863196_1]

38. Nucleoside triphosphate pyrophosphorylase (ctp), EC 3.6.1.8
   CTP + H2O -> CMP + H+ + Diphosphate  (cytosol)
   Genes: ACWOEV_RS12625 [WP_071863196_1]

39. Ribonucleoside triphosphate reductase  CTP, EC 1.17.4.2
   CTP + Reduced thioredoxin -> DCTP + H2O + Oxidized thioredoxin  (cytosol)
   Genes: nrdD [WP_071860692_1]

40. Deoxyadenylate kinase, EC 2.7.4.3
   ATP + DAMP <-> ADP + DADP  (cytosol)
   Genes: ACWOEV_RS06985 [WP_071861188_1] or ACWOEV_RS09875 [WP_071861718_1]

41. Nucleoside-diphosphate kinase (ATP:dADP), EC 2.7.4.6
   ATP + DADP <-> ADP + DATP  (cytosol)
   Genes: ndk [WP_071863286_1]

42. DATP amine hydrolysis (spontaneous)
   DATP + H+ + H2O -> DITP + Ammonium  (cytosol)
   Genes: none (spontaneous)

43. Nucleoside triphosphate pyrophosphorylase (ditp), EC 3.6.1.66
   DITP + H2O -> DIMP + H+ + Diphosphate  (cytosol)
   Genes: rph [WP_071861305_1]

44. 5'-nucleotidase (dIMP)
   DIMP + H2O -> Deoxyinosine + Phosphate  (cytosol)

45. Deoxycytidine deaminase, EC 3.5.4.5
   Deoxycytidine + H+ + H2O -> Deoxyuridine + Ammonium  (cytosol)
   Genes: ACWOEV_RS13620 [WP_071862695_1]

46. Deoxyuridine kinase (ATP:Deoxyuridine), EC 2.7.1.21
   ATP + Deoxyuridine -> ADP + DUMP + H+  (cytosol)
   Genes: ACWOEV_RS01265 [WP_071860795_1]

47. 5'-nucleotidase (dUMP), EC 3.1.3.89
   DUMP + H2O -> Deoxyuridine + Phosphate  (cytosol)
   Genes: ACWOEV_RS09715 [WP_071861737_1]

48. Thymidylate synthase, EC 2.1.1.45
   DUMP + 5,10-Methylenetetrahydrofolate -> 7,8-Dihydrofolate + DTMP  (cytosol)
   Genes: thyA [WP_071862409_1]

49. DTMP kinase, EC 2.7.4.9
   ATP + DTMP <-> ADP + DTDP  (cytosol)
   Genes: tmk [WP_071860671_1]

50. Nucleoside-diphosphate kinase (ATP:dTDP), EC 2.7.4.6
   ATP + DTDP <-> ADP + DTTP  (cytosol)
   Genes: ndk [WP_071863286_1]

51. 5'-nucleotidase (dTMP), EC 3.1.3.89
   DTMP + H2O -> Phosphate + Thymidine  (cytosol)
   Genes: ACWOEV_RS09715 [WP_071861737_1]

52. Thymidine kinase (ATP:thymidine), EC 2.7.1.21
   ATP + Thymidine -> ADP + DTMP + H+  (cytosol)
   Genes: ACWOEV_RS01265 [WP_071860795_1]

53. Uridylate kinase (dUMP), EC 2.7.4.9
   ATP + DUMP <-> ADP + DUDP  (cytosol)
   Genes: tmk [WP_071860671_1] or pyrH [WP_071861009_1] or cmk [WP_071861180_1]

54. Nucleoside-diphosphate kinase (ATP:dUDP), EC 2.7.4.6
   ATP + DUDP <-> ADP + DUTP  (cytosol)
   Genes: ndk [WP_071863286_1]

55. DUTP diphosphatase, EC 3.6.1.23
   DUTP + H2O -> DUMP + H+ + Diphosphate  (cytosol)
   Genes: ACWOEV_RS09470 [WP_071861783_1]

56. GTP amine hydrolysis (spontaneous)
   GTP + H+ + H2O -> Ammonium + XTP  (cytosol)
   Genes: none (spontaneous)

57. Nucleoside triphosphate pyrophosphorylase (xtp), EC 3.6.1.66
   H2O + XTP -> H+ + Diphosphate + Xanthosine 5'-phosphate  (cytosol)
   Genes: rph [WP_071861305_1]

58. Inosine hydrolase, EC 3.2.2.8
   H2O + Inosine -> Hypoxanthine + D-Ribose  (cytosol)
   Genes: ACWOEV_RS07440 [WP_071861272_1] or ACWOEV_RS10375 [WP_071861625_1]

59. Nucleoside-diphosphate kinase (ATP:GDP), EC 2.7.4.6
   ATP + GDP <-> ADP + GTP  (cytosol)
   Genes: ndk [WP_071863286_1]

60. Nucleoside-diphosphate kinase (ATP:UDP), EC 2.7.4.6
   ATP + UDP <-> ADP + UTP  (cytosol)
   Genes: ndk [WP_071863286_1]

61. Ribonucleoside triphosphate reductase  UTP, EC 1.17.4.2
   Reduced thioredoxin + UTP -> DUTP + H2O + Oxidized thioredoxin  (cytosol)
   Genes: nrdD [WP_071860692_1]

62. Nicotinate-nucleotide adenylyltransferase, EC 2.7.7.18
   ATP + H+ + Nicotinate D-ribonucleotide <-> Deamino-NAD+ + Diphosphate  (cytosol)
   Genes: WP_071860968.1

63. Nucleoside-triphosphatase (GTP), EC 3.6.5.6
   GTP + H2O -> GDP + H+ + Phosphate  (cytosol)
   Genes: rsgA [WP_071863028_1]

64. Nucleoside triphosphate pyrophosphorylase (gtp), EC 3.6.1.8
   GTP + H2O -> GMP + H+ + Diphosphate  (cytosol)
   Genes: ACWOEV_RS06470 [WP_071861090_1]

65. Ribonucleoside-diphosphate reductase (ADP), EC 1.17.4.1
   ADP + Reduced thioredoxin -> DADP + H2O + Oxidized thioredoxin  (cytosol)
   Genes: trxA [WP_071861071_1]

66. Ribonucleoside-diphosphate reductase (GDP), EC 1.17.4.1
   GDP + Reduced thioredoxin -> DGDP + H2O + Oxidized thioredoxin  (cytosol)
   Genes: trxA [WP_071861071_1] or (nrdF [WP_071860738_1] and nrdE [WP_071860739_1])

67. Deoxyguanylate kinase (dGMP:ATP), EC 2.7.4.8
   ATP + DGMP <-> ADP + DGDP  (cytosol)
   Genes: ACWOEV_RS08110 [WP_071861398_1] or gmk [WP_071862994_1]

68. Nucleoside-diphosphate kinase (ATP:dGDP), EC 2.7.4.6
   ATP + DGDP <-> ADP + DGTP  (cytosol)
   Genes: ndk [WP_071863286_1]

69. Nucleoside triphosphate pyrophosphorylase (dgtp), EC 3.6.1.19
   DGTP + H2O -> DGMP + H+ + Diphosphate  (cytosol)
   Genes: ACWOEV_RS06470 [WP_071861090_1]

70. Ribonucleoside-diphosphate reductase (UDP), EC 1.17.4.1
   Reduced thioredoxin + UDP -> DUDP + H2O + Oxidized thioredoxin  (cytosol)
   Genes: trxA [WP_071861071_1]

71. Ribonucleoside triphosphate reductase  ATP, EC 1.17.4.2
   ATP + Reduced thioredoxin -> DATP + H2O + Oxidized thioredoxin  (cytosol)
   Genes: nrdD [WP_071860692_1]

72. Ribonucleoside triphosphate reductase  GTP, EC 1.17.4.2
   GTP + Reduced thioredoxin -> DGTP + H2O + Oxidized thioredoxin  (cytosol)
   Genes: nrdD [WP_071860692_1]

73. Xanthosine hydrolase, EC 3.2.2.1
   H2O + Xanthosine -> D-Ribose + Xanthine  (cytosol)
   Genes: ACWOEV_RS07440 [WP_071861272_1] or ACWOEV_RS10375 [WP_071861625_1]

Genes: ade, ACWOEV_RS09875, ACWOEV_RS05775, ACWOEV_RS07715, purR, ACWOEV_RS05035, ACWOEV_RS13620, udk, cmk, ACWOEV_RS06985, ACWOEV_RS08110, gmk, tmk, ACWOEV_RS01265, ACWOEV_RS13610, ACWOEV_RS09470, hpt, ACWOEV_RS07440, ACWOEV_RS10375, ndk, WP_071860968.1, ACWOEV_RS09715, rsgA, ACWOEV_RS06470, rph, ACWOEV_RS12625, ACWOEV_RS13650, deoD, trxA, nrdF, nrdE, nrdD, thyA, pyrH, upp, pyrR, ACWOEV_RS08425